Terpenoid backbone biosynthesis - Rubellicoccus peritrichatus
KEGG pathway puo00900
Organism: Rubellicoccus peritrichatus (Prokaryotes > Bacteria > Verrucomicrobiota > Rubellicoccus)
Derived from the reference map by orthology, which does not show that the pathway is active here.
Class: Metabolism > Metabolism of terpenoids and polyketides

## C10-C20 isoprenoid biosynthesis, bacteria (module M00364, partly present)
(1) Dimethylallyl diphosphate + Isopentenyl diphosphate => Geranyl diphosphate. Dimethylallyl diphosphate + Isopentenyl diphosphate <=> Diphosphate + Geranyl diphosphate (R01658, EC 2.5.1.1). Catalysed by geranylgeranyl diphosphate synthase, type I: RZN69_03075; geranylgeranyl diphosphate synthase, type II: RZN69_14605.
(2) Geranyl diphosphate + Isopentenyl diphosphate => trans,trans-Farnesyl diphosphate. Geranyl diphosphate + Isopentenyl diphosphate <=> Diphosphate + trans,trans-Farnesyl diphosphate (R02003, EC 2.5.1.10). Catalysed by geranylgeranyl diphosphate synthase, type I: RZN69_03075; geranylgeranyl diphosphate synthase, type II: RZN69_14605.
(3) trans,trans-Farnesyl diphosphate + Isopentenyl diphosphate => Geranylgeranyl diphosphate. trans,trans-Farnesyl diphosphate + Isopentenyl diphosphate <=> Diphosphate + Geranylgeranyl diphosphate (R02061, EC 2.5.1.29). Catalysed by geranylgeranyl diphosphate synthase, type I: RZN69_03075; geranylgeranyl diphosphate synthase, type II: RZN69_14605.

## Further reactions
  D-Glyceraldehyde 3-phosphate + Pyruvate <=> 1-Deoxy-D-xylulose 5-phosphate. Pyruvate + D-Glyceraldehyde 3-phosphate <=> 1-Deoxy-D-xylulose 5-phosphate + CO2 (R05636, EC 2.2.1.7). Catalysed by 1-deoxy-D-xylulose-5-phosphate synthase: dxs (RZN69_20830).
  1-Deoxy-D-xylulose 5-phosphate => 2-C-Methyl-D-erythritol 4-phosphate. 2-C-Methyl-D-erythritol 4-phosphate + NADP+ <=> 1-Deoxy-D-xylulose 5-phosphate + NADPH + H+ (R05688, EC 1.1.1.267). Catalysed by 1-deoxy-D-xylulose-5-phosphate reductoisomerase: dxr (RZN69_08050).
  2-C-Methyl-D-erythritol 2,4-cyclodiphosphate => 1-Hydroxy-2-methyl-2-butenyl 4-diphosphate. 2-C-Methyl-D-erythritol 2,4-cyclodiphosphate + 2 Reduced ferredoxin <=> 1-Hydroxy-2-methyl-2-butenyl 4-diphosphate + H2O + 2 Oxidized ferredoxin (R08689, EC 1.17.7.1). Catalysed by (E)-4-hydroxy-3-methylbut-2-enyl-diphosphate synthase: ispG (RZN69_00360).
  2-C-Methyl-D-erythritol 2,4-cyclodiphosphate => 1-Hydroxy-2-methyl-2-butenyl 4-diphosphate. 1-Hydroxy-2-methyl-2-butenyl 4-diphosphate + H2O + Oxidized flavodoxin <=> 2-C-Methyl-D-erythritol 2,4-cyclodiphosphate + Reduced flavodoxin (R10859, EC 1.17.7.3). Catalysed by (E)-4-hydroxy-3-methylbut-2-enyl-diphosphate synthase: ispG.
  trans,trans-Farnesyl diphosphate => di-trans,poly-cis-Undecaprenyl diphosphate. trans,trans-Farnesyl diphosphate + 8 Isopentenyl diphosphate <=> di-trans,poly-cis-Undecaprenyl diphosphate + 8 Diphosphate (R06447, EC 2.5.1.31). Catalysed by undecaprenyl diphosphate synthase: RZN69_08060.
  trans,trans-Farnesyl diphosphate => all-trans-Octaprenyl diphosphate. trans,trans-Farnesyl diphosphate + 5 Isopentenyl diphosphate <=> all-trans-Octaprenyl diphosphate + 5 Diphosphate (R09248, EC 2.5.1.90). Catalysed by octaprenyl-diphosphate synthase: RZN69_20970.
  S-Farnesyl protein => Protein C-terminal S-farnesyl-L-cysteine. S-Farnesyl protein + H2O <=> Protein C-terminal S-farnesyl-L-cysteine + Peptide (R09845, EC 3.4.24.84). Catalysed by STE24 endopeptidase: RZN69_20820.
